Organism: Erythrobacter dokdonensis DSW-74. Proteins placed by automatic annotation (unreviewed entries).

Sub-pathway: sirohydrochlorin from precorrin-2
Step 1 of 1: precorrin-2 dehydrogenase (EC 1.3.1.76). Genes: I603_0837 (A0A1A7BFY0)
  precorrin-2 + NAD(+) = sirohydrochlorin + NADH + 2 H(+) [RHEA:15613]

Not placed at a step:
Other members. Genes: I603_2716 (A0A1A7BG07)

Pathway: siroheme biosynthesis (porphyrin-containing compound metabolism) in Erythrobacter dokdonensis DSW-74.
